Coenzyme A biosynthesis in Alkalihalophilus pseudofirmus OF4

Class: Cofactor biosynthesis. Proteins placed by automatic annotation (unreviewed entries).

Sub-pathway: CoA from (R)-pantothenate
Step 1 of 5: pantothenate kinase (EC 2.7.1.33). Genes: coaX (BpOF4_08330, D3FR28), coaA (BpOF4_02045, D3FVG1)
  (R)-pantothenate + ATP = (R)-4'-phosphopantothenate + ADP + H(+) [RHEA:16373]
Step 3 of 5: phosphopantothenoylcysteine decarboxylase (EC 4.1.1.36); phosphopantothenate--cysteine ligase (CTP) (EC 6.3.2.5). Genes: coaBC (BpOF4_00450, D3FT91)
  N-[(R)-4-phosphopantothenoyl]-L-cysteine + H(+) = (R)-4'-phosphopantetheine + CO2 [RHEA:16793]
  (R)-4'-phosphopantothenate + L-cysteine + CTP = N-[(R)-4-phosphopantothenoyl]-L-cysteine + CMP + diphosphate + H(+) [RHEA:19397]
Step 4 of 5: pantetheine-phosphate adenylyltransferase (EC 2.7.7.3). Genes: coaD (BpOF4_00795, D3FU26)
  (R)-4'-phosphopantetheine + ATP + H(+) = 3'-dephospho-CoA + diphosphate [RHEA:19801]
Step 5 of 5: dephospho-CoA kinase (EC 2.7.1.24). Genes: coaE (BpOF4_03315, D3FWX4)
  3'-dephospho-CoA + ATP = ADP + CoA + H(+) [RHEA:18245]
